Path2Models BMID000000141103: Nitrogen metabolism
Organism: Tribolium castaneum
5 reactions and 4 genes.
The model assigns no subsystems; reactions are grouped by the KEGG pathway of their KEGG reaction, so a group may be only a fragment of its pathway. Arrows are two-way because the pipeline did not curate directions.

reaction | equation | compartment | EC | gene rule | PMID
MNXR32767_i: L-Glutamate:ammonia ligase (ADP-forming) | H(+) + L-glutamine zwitterion + ADP + phosphate <-> NH4(+) + ATP + L-glutamate | intracellular | 6.3.1.2 | Gs2 or GLS | -
MNXR31609_i: L-Glutamate:NADP+ oxidoreductase (transaminating) | H(+) + 2-oxoglutarate + L-glutamine zwitterion + NADPH <-> NADP(+) + 2 L-glutamate | intracellular | 1.4.1.13 | LOC658584 or Gdh | -
MNXR31608_i: L-glutamate:NAD+ oxidoreductase (transaminating) | H(+) + NADH(2-) + 2-oxoglutarate + L-glutamine zwitterion <-> NAD(+) + 2 L-glutamate | intracellular | 1.4.1.14 | LOC658584 or Gdh | -
MNXR32818_i: L-glutamate:NAD+ oxidoreductase (deaminating) | H2O + NAD(+) + L-glutamate <-> H(+) + NADH(2-) + NH4(+) + 2-oxoglutarate | intracellular | 1.4.1.2, 1.4.1.3, 1.4.1.4 | Gdh or LOC658584 | -
MNXR33333_i: L-Glutamate:NADP+ oxidoreductase (deaminating) | H2O + NADP(+) + L-glutamate <-> H(+) + NH4(+) + 2-oxoglutarate + NADPH | intracellular | 1.4.1.13, 1.4.1.2, 1.4.1.3, 1.4.1.4 | Gdh or LOC658584 | -